Malonyl-CoA biosynthesis in Panax ginseng

Class: Lipid metabolism. Proteins placed by automatic annotation (unreviewed entries).

Sub-pathway: malonyl-CoA from acetyl-CoA
Step 1 of 1: acetyl-CoA carboxytransferase (EC 2.1.3.15). Genes: accD (DMYCP0030, W8CR43)
  N(6)-carboxybiotinyl-L-lysyl-[protein] + acetyl-CoA = N(6)-biotinyl-L-lysyl-[protein] + malonyl-CoA [RHEA:54728]
